Organism: Kluyvera genomosp. 3. Proteins placed by automatic annotation (unreviewed entries).

Sub-pathway: protein N(6)-(lipoyl)lysine from octanoyl-[acyl-carrier-protein]
Step 1 of 2: lipoyl(octanoyl) transferase (EC 2.3.1.181). Genes: lipB (GY169_17080, A0A248KJM4)
  octanoyl-[ACP] + L-lysyl-[protein] = N(6)-octanoyl-L-lysyl-[protein] + holo-[ACP] + H(+) [RHEA:17665]
Step 2 of 2: lipoyl synthase (EC 2.8.1.8). Genes: lipA (GY169_17090, A0A248KJ68)
  [[Fe-S] cluster scaffold protein carrying a second [4Fe-4S](2+) cluster] + N(6)-octanoyl-L-lysyl-[protein] + 2 oxidized [2Fe-2S]-[ferredoxin] + 2 S-adenosyl-L-methionine + 4 H(+) = [[Fe-S] cluster scaffold protein] + N(6)-[(R)-dihydrolipoyl]-L-lysyl-[protein] + 4 Fe(3+) + 2 hydrogen sulfide + 2 5'-deoxyadenosine + 2 L-methionine + 2 reduced [2Fe-2S]-[ferredoxin] [RHEA:16585]

Pathway: protein lipoylation via endogenous pathway (protein modification) in Kluyvera genomosp. 3.
